Ubiquinone biosynthesis in Candidatus Atelocyanobacterium thalassa isolate ALOHA

Genome GCF_000025125.1 (Cyanobacteriota); 6 of 9 orthologous groups present.

- UbiA, 4-hydroxybenzoate polyprenyltransferase (COG0382; EC 2.5.1.39): UCYN_RS03190 (WP_012954061.1, 297 aa), UCYN_RS04185 (WP_012954260.1, 326 aa)
- UbiD, 3-polyprenyl-4-hydroxybenzoate decarboxylase catalytic subunit (COG0043; EC 4.1.1.98): UCYN_RS00835 (WP_012953596.1, 502 aa)
- UbiX, 3-polyprenyl-4-hydroxybenzoate decarboxylase partner subunit (COG0163; EC 2.5.1.129): UCYN_RS05745 (WP_012954574.1, 205 aa)
- UbiH, 2-polyprenyl-6-methoxyphenol hydroxylase (COG0654; EC 1.14.13.240): UCYN_RS03235 (WP_012954069.1, 414 aa)
- AarF, Probable protein kinase of UbiI (COG0661): UCYN_RS02070 (WP_236608143.1, 546 aa), UCYN_RS02085 (WP_012953848.1, 644 aa), UCYN_RS03755 (WP_236608150.1, 561 aa), UCYN_RS05285 (WP_012954482.1, 549 aa)
- UbiG, 2-polyprenyl-6-hydroxyphenol methylase (COG2227; EC 2.1.1.222): UCYN_RS03760 (WP_012954179.1, 229 aa)
Not found in this genome: UbiC (COG3161), COQ7 (COG2941), COQ4 (COG5031)
